Oryza sativa japonica Nipponbare: enzymatic reactions outside pathways, EC 1.13

Source: RiceCyc

Reactions:
- 9'-cis-neoxanthin + O2 <=> 2-cis,4-trans-xanthoxin + (3S,5R,6R)-5,6-dihydroxy-6,7-didehydro-5,6-dihydro-12'-apo-β-caroten-12'-al (EC 1.13.11.51; RXN-7975)
   enzyme: unnamed (annotated "carotene catabolic process"), encoded by LOC_Os04g46470.1 (LOC_OS04G46470.1)
- 9-cis-violaxanthin + O2 <=> 2-cis,4-trans-xanthoxin + (3S,5R,6S)-5,6-epoxy-3-hydroxy-5,6-dihydro-12'-apo-β-caroten-12'-al (EC 1.13.11.51; RXN-7974)
   enzyme: unnamed (annotated "carotene catabolic process"), encoded by LOC_Os04g46470.1 (LOC_OS04G46470.1)
- a 9-cis-epoxycarotenoid + O2 <=> 2-cis,4-trans-xanthoxin + a 12'-apo-carotenal (EC 1.13.11.51; RXN-7973)
   enzyme: unnamed (annotated "carotene catabolic process"), encoded by LOC_Os04g46470.1 (LOC_OS04G46470.1)
